One subsystem of EMBL GEMs Hydrocarboniphaga daqingensis CGMCC 1 7049, a genome-scale metabolic model of Hydrocarboniphaga daqingensis CGMCC 1 7049: 6 reactions and 7 genes.
The model file names no subsystems; reactions are grouped by the subsystem or pathway that their identifiers have in BiGG, VMH, KEGG or MetaCyc, so a group may be only a fragment of its pathway.

- L-Glutamine + H2O -> L-Glutamate + Ammonium in the periplasm. Glutaminase (EC 6.3.5.5), encoded by WP_072896957.1.
- ATP + L-Glutamate + Ammonium -> ADP + L-Glutamine + H+ + Phosphate in the cytosol. Glutamine synthetase (EC 6.3.1.2), encoded by WP_072894204.1.
- L-Glutamine + H2O -> L-Glutamate + Ammonium in the cytosol. Glutaminase (EC 6.3.5.5), encoded by WP_072896955.1 or WP_072896957.1.
- L-Glutamate + H+ -> 4-Aminobutanoate + CO2 in the cytosol. Glutamate Decarboxylase (EC 4.1.1.15), encoded by WP_072894714.1.
- L-Glutamate + H2O + NAD+ -> 2-Oxoglutarate + H+ + NADH + Ammonium in the cytosol. Glutamate dehydrogenase  NAD (EC 1.4.1.4), encoded by WP_084083070.1.
- 2-Oxoglutarate + L-Glutamine + H+ + NADPH -> 2 L-Glutamate + NADP+ in the cytosol. Glutamate synthase (NADPH) (EC 1.4.1.13), encoded by WP_072894315.1 and WP_072894318.1.

Genes: WP_072894204.1, WP_072894714.1, WP_084083070.1, WP_072896955.1, WP_072896957.1, WP_072894315.1, WP_072894318.1

Subsystem: Glutamate metabolism